Organism: Oropetium thomaeum
Source: MapMan bin assignment (PLAZA 5.0)

Oxygen-dependent (1):
Ot_Chr6_g01654

Oxygen-independent (1):
Ot_Chr2_g10600

MapMan bin: Coenzyme metabolism > tetrapyrrol biosynthesis > protoporphyrin IX formation > coproporphyrinogen III oxidase activities
Identifier: 7.12.4.2
Parent bin: Coenzyme metabolism > tetrapyrrol biosynthesis > protoporphyrin IX formation
Child terms with annotated genes: Coenzyme metabolism > tetrapyrrol biosynthesis > protoporphyrin IX formation > coproporphyrinogen III oxidase activities > oxygen-dependent coproporphyrinogen III oxidase (HemF) (1); Coenzyme metabolism > tetrapyrrol biosynthesis > protoporphyrin IX formation > coproporphyrinogen III oxidase activities > oxygen-independent coproporphyrinogen III oxidase (HemN) (1)
